Organism: Zoysia japonica ssp. nagirizaki
Source: MapMan bin assignment (PLAZA 5.0)

Genes assigned to this bin (1):
- Zjn_sc00097.1.g00540.1.sm.mkhc

MapMan bin: RNA biosynthesis > DNA-dependent RNA polymerase (Pol) complexes > Pol I-V shared regulatory components > subunit 10
Identifier: 15.1.6.8
Parent bin: RNA biosynthesis > DNA-dependent RNA polymerase (Pol) complexes > Pol I-V shared regulatory components
